MapMan bin: Carbohydrate metabolism > oligosaccharide metabolism > raffinose alpha-galactosidase
Species: Asparagus officinalis
Database: MapMan bin assignment (PLAZA 5.0)
Identifier: 3.4.4
Parent bin: Carbohydrate metabolism > oligosaccharide metabolism

Genes assigned to this bin (1):
- evm.TU.AsparagusV1_03.1041.V1.1
